MapMan bin: Cell cycle organisation > DNA replication > elongation > DNA polymerase alpha complex > catalytic component POLA1
Species: Oryza alta
Database: MapMan bin assignment (PLAZA 5.0)
Identifier: 13.2.3.1.1
Parent bin: Cell cycle organisation > DNA replication > elongation > DNA polymerase alpha complex

Genes assigned to this bin (2):
- GWHGAZTO006162
- GWHGAZTO058475
